16S rRNA modification in Thermosulfuriphilus ammonigenes ST65

Genome GCF_011207455.1 (Thermodesulfobacteriota); 11 of 16 orthologous groups present.

- RsmA, 16S rRNA A1518 and A1519 N6-dimethyltransferase RsmA/KsgA/DIM1 (COG0030; EC 2.1.1.182): G4V39_RS06865 (WP_166032218.1, 280 aa)
- RsmB, 16S rRNA C967 or C1407 C5-methylase, RsmB/RsmF family (COG0144; EC 2.1.1.176): G4V39_RS06940 (WP_166032232.1, 446 aa), G4V39_RS08115 (WP_166032453.1, 306 aa)
- RsmD, 16S rRNA G966 N2-methylase RsmD (COG0742; EC 2.1.1.171): G4V39_RS05225 (WP_246169789.1, 160 aa)
- RsmE, 16S rRNA U1498 N3-methylase RsmE (COG1385; EC 2.1.1.193): G4V39_RS10200 (WP_166032835.1, 244 aa)
- RsmG, 16S rRNA G527 N7-methylase RsmG (COG0357; EC 2.1.1.170): G4V39_RS07830 (WP_166032400.1, 223 aa), G4V39_RS09665 (WP_166032737.1, 212 aa)
- RmsH, 16S rRNA C1402 N4-methylase RsmH (COG0275; EC 2.1.1.199): G4V39_RS09550 (WP_166032715.1, 290 aa)
- RsmI, 16S rRNA C1402 (ribose-2'-O) methylase RsmI (COG0313; EC 2.1.1.198): G4V39_RS09490 (WP_166032703.1, 288 aa)
- RimM, 16S rRNA maturation factor RimM (COG0806): G4V39_RS09195 (WP_166032650.1, 176 aa)
- RsuA, 16S rRNA U516 or 23S rRNA U2605 pseudouridylate synthase RsuA (COG1187; EC 5.4.99.19): G4V39_RS02500 (WP_166031437.1, 245 aa)
- YbeY, 16S rRNA maturation RNase YbeY (COG0319): G4V39_RS10220 (WP_166032839.1, 401 aa)
- RlmE, 16S rRNA U1369 methylase RlmE/FtsJ (COG0293): G4V39_RS00375 (WP_166031036.1, 196 aa)
Not found in this genome: RsmC (COG2813), IMP4 (COG2136), Nop10 (COG2260), Tsr3 (COG2042), GAR1 (COG3277)
